A KEGG organism pathway
Organism: Flaviflexus salsibiostraticola (Prokaryotes > Bacteria > Actinomycetota > Flaviflexus)
Projected from a reference pathway through KEGG orthologs, so not all of it need apply to this organism.

[Reaction sequence 1 (genes listed for only part of it)]
1) D-Galactose <=> alpha-D-Galactose (R10619, EC 5.1.3.3). Catalysed by aldose 1-epimerase: EJO69_03730.
2) alpha-D-Galactose => alpha-D-Galactose 1-phosphate. Reaction R01092. No gene is listed for this step.
3) alpha-D-Galactose 1-phosphate + UDP-glucose <=> UDP-alpha-D-galactose + D-Glucose 1-phosphate. Reaction R00955. No gene is listed for this step.
4) UDP-alpha-D-galactose <=> UDP-glucose. UDP-glucose <=> UDP-alpha-D-galactose (R00291, EC 5.1.3.2). Catalysed by UDP-glucose 4-epimerase: galE (EJO69_11445), EJO69_11520, EJO69_02110, EJO69_09970.

[Further reactions]
* D-Tagatose 6-phosphate <=> D-Tagatose 1,6-bisphosphate. D-Tagatose 6-phosphate + ATP <=> D-Tagatose 1,6-bisphosphate + ADP (R03236, EC 2.7.1.11). Catalysed by 6-phosphofructokinase 1: EJO69_04635.
* D-Tagatose 1,6-bisphosphate <=> Glycerone phosphate + D-Glyceraldehyde 3-phosphate (R01069, EC 4.1.2.40). Catalysed by tagatose 1,6-diphosphate aldolase GatY/KbaY: EJO69_06485.
* D-Tagatose 6-phosphate <=> D-Tagatose 1,6-bisphosphate. CTP + D-Tagatose 6-phosphate <=> CDP + D-Tagatose 1,6-bisphosphate (R03237, EC 2.7.1.11). Catalysed by 6-phosphofructokinase 1: EJO69_04635.
* D-Tagatose 6-phosphate <=> D-Tagatose 1,6-bisphosphate. UTP + D-Tagatose 6-phosphate <=> UDP + D-Tagatose 1,6-bisphosphate (R03238, EC 2.7.1.11). Catalysed by 6-phosphofructokinase 1: EJO69_04635.
* D-Tagatose 6-phosphate <=> D-Tagatose 1,6-bisphosphate. ITP + D-Tagatose 6-phosphate <=> IDP + D-Tagatose 1,6-bisphosphate (R03239, EC 2.7.1.11). Catalysed by 6-phosphofructokinase 1: EJO69_04635.
* alpha-D-Glucose <=> alpha-D-Glucose 6-phosphate. ATP + alpha-D-Glucose <=> ADP + alpha-D-Glucose 6-phosphate (R01786, EC 2.7.1.2). Catalysed by glucokinase: EJO69_07615.
* Sucrose => D-Glucose + D-Fructose. Sucrose + H2O <=> D-Fructose + D-Glucose (R00801, EC 3.2.1.20). Catalysed by alpha-glucosidase: EJO69_05920.
* D-Glucose 1-phosphate <=> UDP-glucose. UTP + D-Glucose 1-phosphate <=> Diphosphate + UDP-glucose (R00289, EC 2.7.7.9). Catalysed by UTP--glucose-1-phosphate uridylyltransferase: EJO69_01575.
* D-Glucose 1-phosphate <=> alpha-D-Glucose 6-phosphate (R00959, EC 5.4.2.2). Catalysed by phosphoglucomutase: EJO69_07895.

[Compounds on the reference map, across all species]
UDP-glucose; D-Glucose; UDP-alpha-D-galactose; D-Fructose 6-phosphate; Sucrose; D-Fructose; D-Glucose 1-phosphate; Glycerone phosphate; Glycerol; D-Glyceraldehyde 3-phosphate; D-Galactose; myo-Inositol; D-Mannose; Lactose; alpha-D-Glucose; alpha-D-Galactose 1-phosphate; Raffinose; D-Glyceraldehyde; alpha-D-Glucose 6-phosphate; D-Sorbitol; D-Tagatose; D-Galactonate; alpha-D-Galactose; D-Tagatose 6-phosphate; D-Galactose 6-phosphate; N-Acetyl-D-galactosamine; 2-Dehydro-3-deoxy-D-galactonate; alpha-D-Galactosyl-(1->3)-1D-myo-inositol; 2-Dehydro-3-deoxy-6-phospho-D-galactonate; Stachyose; Galactitol; D-Galactosamine; D-Galactono-1,5-lactone; D-Galactono-1,4-lactone; UDP-alpha-D-galactofuranose; D-Tagatose 1,6-bisphosphate; Lactose 6'-phosphate; Melibiitol; Epimelibiose; 3-beta-D-Galactosyl-sn-glycerol; Melibiose; D-Gal alpha 1->6D-Gal alpha 1->6D-Glucose; Galactan; Galactitol 1-phosphate; N-Acetyl-D-galactosamine 6-phosphate; D-Galactosamine 6-phosphate

Name of this pathway: Galactose metabolism - Flaviflexus salsibiostraticola
KEGG pathway fsl00052
Class: Metabolism > Carbohydrate metabolism

[Related pathways]
* Glycolysis / Gluconeogenesis; Pentose phosphate pathway; Pentose and glucuronate interconversions; Fructose and mannose metabolism; Amino sugar and nucleotide sugar metabolism
